Organism: Paraglaciecola polaris LMG 21857. Proteins placed by automatic annotation (unreviewed entries).

Sub-pathway: S-methyl-5-thio-alpha-D-ribose 1-phosphate from S-methyl-5'-thioadenosine (hydrolase route)
Step 1 of 2: adenosylhomocysteine nucleosidase (EC 3.2.2.9); methylthioadenosine nucleosidase (EC 3.2.2.16). Genes: mtnN (GPLA_3068, K6YMP5)
  S-methyl-5'-thioadenosine + H2O = 5-(methylsulfanyl)-D-ribose + adenine [RHEA:13617]
  S-adenosyl-L-homocysteine + H2O = S-(5-deoxy-D-ribos-5-yl)-L-homocysteine + adenine [RHEA:17805]
  5'-deoxyadenosine + H2O = 5-deoxy-D-ribose + adenine [RHEA:29859]

Pathway: L-methionine biosynthesis via salvage pathway (amino-acid biosynthesis) in Paraglaciecola polaris LMG 21857.
